Dimethylallyl diphosphate biosynthesis in Pararobbsia silviterrae

Class: Isoprenoid biosynthesis. Proteins placed by automatic annotation (unreviewed entries).

Sub-pathway: dimethylallyl diphosphate from (2E)-4-hydroxy-3-methylbutenyl diphosphate
Step 1 of 1: 4-hydroxy-3-methylbut-2-enyl diphosphate reductase (EC 1.17.7.4). Genes: ispH (D7S86_23960, A0A494X8H3), ispH (D7S86_10345, A0A494Y8U4)
  isopentenyl diphosphate + 2 oxidized [2Fe-2S]-[ferredoxin] + H2O = (2E)-4-hydroxy-3-methylbut-2-enyl diphosphate + 2 reduced [2Fe-2S]-[ferredoxin] + 2 H(+) [RHEA:24488]
  dimethylallyl diphosphate + 2 oxidized [2Fe-2S]-[ferredoxin] + H2O = (2E)-4-hydroxy-3-methylbut-2-enyl diphosphate + 2 reduced [2Fe-2S]-[ferredoxin] + 2 H(+) [RHEA:24825]
